L-leucine biosynthesis in Fusarium coffeatum

Class: Amino-acid biosynthesis. Proteins placed by automatic annotation (unreviewed entries).

Sub-pathway: L-leucine from 3-methyl-2-oxobutanoate
Step 2 of 4: 3-isopropylmalate dehydratase (EC 4.2.1.33). Genes: FIESC28_04890 (A0A366RXU6)
  (2R,3S)-3-isopropylmalate = (2S)-2-isopropylmalate [RHEA:32287]
Step 3 of 4: 3-isopropylmalate dehydrogenase (EC 1.1.1.85). Genes: FIESC28_09947 (A0A366QWR0), FIESC28_01359 (A0A366SB08)
  (2R,3S)-3-isopropylmalate + NAD(+) = 4-methyl-2-oxopentanoate + CO2 + NADH [RHEA:32271]
